Carbohydrate metabolism > nucleotide sugar biosynthesis > UDP-D-xylose biosynthesis > UDP-D-glucuronic acid decarboxylase
Gossypium hirsutum, MapMan bin assignment (PLAZA 5.0)

Identifier: 3.13.5.1
Parent bin: Carbohydrate metabolism > nucleotide sugar biosynthesis > UDP-D-xylose biosynthesis

Genes assigned to this bin (20):
- Gohir.A01G219100
- Gohir.A02G050000
- Gohir.A03G040100
- Gohir.A04G078700
- Gohir.A05G097200
- Gohir.A05G349750
- Gohir.A08G076100
- Gohir.A10G216100
- Gohir.A11G114600
- Gohir.A12G130400
- Gohir.D01G208200
- Gohir.D02G055100
- Gohir.D03G127900
- Gohir.D04G062650
- Gohir.D04G117900
- Gohir.D05G097300
- Gohir.D08G085500
- Gohir.D10G225100
- Gohir.D11G119700
- Gohir.D12G134200
